Organism: Olea europaea
Source: MapMan bin assignment (PLAZA 5.0)

Genes assigned to this bin (2):
- Oeu021581.1
- Oeu016134.1

MapMan bin: Nucleotide metabolism > purines > extracellular ATP > adenosine proton symporter (ENT3)
Identifier: 6.1.6.3
Parent bin: Nucleotide metabolism > purines > extracellular ATP
